A KEGG organism pathway
Organism: Marinobacter similis (Prokaryotes > Bacteria > other Gammaproteobacteria > Marinobacter)
The steps and any description are KEGG's general ones. This genome's genes are matched to them by orthology.

Reactions:
* Palmitoyl-CoA => Hexadecanoic acid. Palmitoyl-CoA + H2O <=> CoA + Hexadecanoic acid (R01274, EC 3.1.2.20, 3.1.2.-). Catalysed by acyl-CoA thioesterase II: AU14_08115; acyl-CoA thioesterase: AU14_07930.
* Stearoyl-CoA => Oleoyl-CoA. Stearoyl-CoA + 2 Ferrocytochrome b5 + Oxygen + 2 H+ <=> Oleoyl-CoA + 2 Ferricytochrome b5 + 2 H2O (R02222, EC 1.14.19.1). Catalysed by stearoyl-CoA desaturase (Delta-9 desaturase): AU14_01765, AU14_15860.
* Links Stearoyl-CoA and Oleoyl-CoA. Stearoyl-CoA + NADPH + H+ + Oxygen <=> Oleoyl-CoA + NADP+ + 2 H2O (R12048, EC 1.14.19.-). Catalysed by NADPH-dependent stearoyl-CoA 9-desaturase: AU14_04845.
* Palmitoyl-CoA => Palmitoleoyl-CoA. Palmitoyl-CoA + 2 Ferrocytochrome b5 + Oxygen + 2 H+ <=> Palmitoleoyl-CoA + 2 Ferricytochrome b5 + 2 H2O (R12173, EC 1.14.19.1). Catalysed by stearoyl-CoA desaturase (Delta-9 desaturase): AU14_01765, AU14_15860.

Name of this pathway: Biosynthesis of unsaturated fatty acids - Marinobacter similis
KEGG pathway msx01040
Class: Metabolism > Lipid metabolism
